Tetrahydrofolate interconversion in Methylophaga frappieri

Class: One-carbon metabolism. Proteins placed by automatic annotation (unreviewed entries).

Member: glycine hydroxymethyltransferase (EC 2.1.2.1). Genes: glyA (Q7C_2440, I1YKX2)
  (6R)-5,10-methylene-5,6,7,8-tetrahydrofolate + glycine + H2O = (6S)-5,6,7,8-tetrahydrofolate + L-serine [RHEA:15481]
Member: methylenetetrahydrofolate reductase (NADH) (EC 1.5.1.54); methylenetetrahydrofolate reductase [NAD(P)H] (EC 1.5.1.20). Genes: Q7C_1694 (I1YIU8)
  (6S)-5-methyl-5,6,7,8-tetrahydrofolate + NAD(+) = (6R)-5,10-methylene-5,6,7,8-tetrahydrofolate + NADH + H(+) [RHEA:19821]
Member: formate--tetrahydrofolate ligase (EC 6.3.4.3). Genes: fhs (Q7C_2372, I1YKR3)
  (6S)-5,6,7,8-tetrahydrofolate + formate + ATP = (6R)-10-formyltetrahydrofolate + ADP + phosphate [RHEA:20221]
Member: methenyltetrahydrofolate cyclohydrolase (EC 3.5.4.9); methylenetetrahydrofolate dehydrogenase (NADP(+)) (EC 1.5.1.5). Genes: folD (Q7C_775, I1YGA1)
  (6R)-5,10-methenyltetrahydrofolate + H2O = (6R)-10-formyltetrahydrofolate + H(+) [RHEA:23700]
  (6R)-5,10-methylene-5,6,7,8-tetrahydrofolate + NADP(+) = (6R)-5,10-methenyltetrahydrofolate + NADPH [RHEA:22812]
